IMP biosynthesis via de novo pathway in Spiroplasma poulsonii

Class: Purine metabolism. Proteins placed by automatic annotation (unreviewed entries).

Sub-pathway: 5-amino-1-(5-phospho-D-ribosyl)imidazole-4-carboxamide from 5-amino-1-(5-phospho-D-ribosyl)imidazole-4-carboxylate
Step 2 of 2: adenylosuccinate lyase (EC 4.3.2.2). Genes: purB (SMSRO_SF004510, A0A2P6FB33)
  N(6)-(1,2-dicarboxyethyl)-AMP = fumarate + AMP [RHEA:16853]
  (2S)-2-[5-amino-1-(5-phospho-beta-D-ribosyl)imidazole-4-carboxamido]succinate = 5-amino-1-(5-phospho-beta-D-ribosyl)imidazole-4-carboxamide + fumarate [RHEA:23920]
